SV2B: predicted functional interactions
Reactome functional interaction network. Organism: Homo sapiens.

SV2B has a predicted functional interaction (classifier score) with SLC22A23 (0.90), SLC22A25 (0.89), SV2C (0.89), SYT1 (0.91).